One subsystem of EMBL GEMs Sanguibacter suarezii NBRC 16159, a genome-scale metabolic model of Sanguibacter suarezii NBRC 16159: 20 reactions and 22 genes.
The model file names no subsystems; reactions are grouped by the subsystem or pathway that their identifiers have in BiGG, VMH, KEGG or MetaCyc, so a group may be only a fragment of its pathway.

1. 3-deoxy-D-arabino-heptulosonate 7-phosphate synthetase, EC 2.5.1.54
   D-Erythrose 4-phosphate + H2O + Phosphoenolpyruvate → 2-Dehydro-3-deoxy-D-arabino-heptonate 7-phosphate + Phosphate  (cytosol)
   Genes: WP_066461168.1 or WP_066462135.1

2. 3-dehydroquinate synthase, EC 4.2.3.4
   2-Dehydro-3-deoxy-D-arabino-heptonate 7-phosphate → 3-Dehydroquinate + Phosphate  (cytosol)
   Genes: WP_066462769.1

3. 3-dehydroquinate dehydratase, irreversible, EC 4.2.1.10
   3-Dehydroquinate → 3-Dehydroshikimate + H2O  (cytosol)
   Genes: WP_066462581.1

4. Shikimate dehydrogenase, EC 1.1.1.282
   3-Dehydroshikimate + H+ + NADPH ⇌ NADP+ + Shikimate  (cytosol)
   Genes: WP_066462737.1 or WP_066462763.1

5. Shikimate kinase, EC 2.7.1.71
   ATP + Shikimate → ADP + H+ + Shikimate 5-phosphate  (cytosol)
   Genes: WP_083941926.1

6. 3-phosphoshikimate 1-carboxyvinyltransferase, EC 2.5.1.19
   Phosphoenolpyruvate + Shikimate 5-phosphate ⇌ 5-O-(1-Carboxyvinyl)-3-phosphoshikimate + Phosphate  (cytosol)
   Genes: WP_066465026.1

7. Chorismate synthase, EC 4.2.3.5
   5-O-(1-Carboxyvinyl)-3-phosphoshikimate → Chorismate + Phosphate  (cytosol)
   Genes: WP_066462574.1

8. Anthranilate synthase, EC 4.1.3.27
   Chorismate + L-Glutamine → Anthranilate + L-Glutamate + H+ + Pyruvate  (cytosol)
   Genes: WP_066463100.1

9. Anthranilate phosphoribosyltransferase, EC 2.4.2.18
   Anthranilate + 5-Phospho-alpha-D-ribose 1-diphosphate → Diphosphate + N-(5-Phospho-D-ribosyl)anthranilate  (cytosol)
   Genes: WP_066462123.1

10. Phosphoribosylanthranilate isomerase (irreversible), EC 5.3.1.24
   N-(5-Phospho-D-ribosyl)anthranilate → 1-(2-Carboxyphenylamino)-1-deoxy-D-ribulose 5-phosphate  (cytosol)
   Genes: WP_066463396.1

11. Indole-3-glycerol-phosphate synthase, EC 4.1.1.48
   1-(2-Carboxyphenylamino)-1-deoxy-D-ribulose 5-phosphate + H+ → C'-(3-Indolyl)-glycerol 3-phosphate + CO2 + H2O  (cytosol)
   Genes: WP_066463091.1

12. Tryptophan synthase (indoleglycerol phosphate), EC 4.2.1.20
   C'-(3-Indolyl)-glycerol 3-phosphate + L-Serine → Glyceraldehyde 3-phosphate + H2O + L-Tryptophan  (cytosol)
   Genes: WP_066463084.1 and WP_066463089.1

13. Tryptophan synthase (indoleglycerol phosphate), EC 4.2.1.20
   C'-(3-Indolyl)-glycerol 3-phosphate → Glyceraldehyde 3-phosphate + Indole  (cytosol)
   Genes: WP_066463084.1 and WP_066463089.1

14. Tryptophan synthase (indole), EC 4.2.1.20
   Indole + L-Serine → H2O + L-Tryptophan  (cytosol)
   Genes: WP_066462233.1 or (WP_066463084.1 and WP_066463089.1)

15. Phenylalanine transaminase, EC 2.6.1.9
   2-Oxoglutarate + L-Phenylalanine ⇌ L-Glutamate + Phenylpyruvate  (cytosol)
   Genes: WP_066460672.1 or WP_066464073.1

16. Tyrosine transaminase, EC 2.6.1.1, 2.6.1.5, 2.6.1.57
   2-Oxoglutarate + L-Tyrosine ⇌ 3-(4-Hydroxyphenyl)pyruvate + L-Glutamate  (cytosol)
   Genes: WP_066464073.1

17. Indolepyruvate ferredoxin oxidoreductase (phenylpyvurate)
   CoA + Phenylpyruvate + Ferredoxin (oxidized form 4:2) ⇌ CO2 + H+ + Phenylacetyl-CoA + Ferredoxin (reduced form 4:2)  (cytosol)

18. Chorismate mutase, EC 5.4.99.5
   Chorismate → Prephenate  (cytosol)
   Genes: WP_066462995.1 or WP_066463704.1 or WP_066464449.1

19. Prephenate dehydrogenase, EC 1.3.1.12
   NAD+ + Prephenate → 3-(4-Hydroxyphenyl)pyruvate + CO2 + NADH  (cytosol)
   Genes: WP_066463704.1 or WP_066464080.1

20. Prephenate dehydratase, EC 4.2.1.91
   H+ + Prephenate → CO2 + H2O + Phenylpyruvate  (cytosol)
   Genes: WP_066464449.1

Subsystem: Tyrosine, Tryptophan, and Phenylalanine Metabolism